# Tryptophan metabolism - Methanothermus fervidus
KEGG pathway mfv00380
Organism: Methanothermus fervidus (Prokaryotes > Archaea > Methanobacteriota > Methanothermus)
Derived from the reference map by orthology, which does not show that the pathway is active here.
Class: Metabolism > Amino acid metabolism

Reactions
* 2-Oxoadipate => Glutaryl-CoA. 2-Oxoadipate + CoA + NAD+ <=> Glutaryl-CoA + CO2 + NADH + H+ (R01933, EC 1.2.1.-). Catalysed by dihydrolipoyl dehydrogenase: Mfer_1051.
* Acetoacetyl-CoA => Acetyl-CoA. 2 Acetyl-CoA <=> CoA + Acetoacetyl-CoA (R00238, EC 2.3.1.9). Catalysed by acetyl-CoA C-acetyltransferase: Mfer_0082.
